One subsystem of EMBL GEMs Microlunatus soli DSM 21800, a genome-scale metabolic model of Microlunatus soli DSM 21800: 10 reactions and 19 genes.
The model file names no subsystems; reactions are grouped by the subsystem or pathway that their identifiers have in BiGG, VMH, KEGG or MetaCyc, so a group may be only a fragment of its pathway.

- NADP+ + D-Serine <-> 2-Aminomalonate semialdehyde + H+ + NADPH in the cytosol. D-serine dehydrogenase, encoded by WP_091523321.1.
- NADP+ + L-Serine <-> 2-Aminomalonate semialdehyde + H+ + NADPH in the cytosol. L-serine dehydrogenase (EC 1.1.1.276), encoded by WP_091523321.1 or WP_091528151.1.
- 3-Phospho-D-glycerate + NAD+ -> 3-Phosphohydroxypyruvate + H+ + NADH in the cytosol. Phosphoglycerate dehydrogenase (EC 1.1.1.95), encoded by WP_091520973.1 or WP_091527281.1 or WP_091527972.1 or WP_091529388.1 or WP_091530751.1 or WP_091531552.1 or WP_091532160.1.
- 3-Phosphohydroxypyruvate + L-Glutamate -> 2-Oxoglutarate + O-Phospho-L-serine in the cytosol. Phosphoserine transaminase (EC 2.6.1.52), encoded by WP_091522688.1.
- H2O + O-Phospho-L-serine -> Phosphate + L-Serine in the cytosol. Phosphoserine phosphatase (L-serine) (EC 3.1.3.3), encoded by WP_091518534.1 or WP_091523650.1.
- L-Serine + 5,6,7,8-Tetrahydrofolate <-> Glycine + H2O + 5,10-Methylenetetrahydrofolate in the cytosol. Glycine hydroxymethyltransferase, reversible (EC 2.1.2.1), encoded by WP_091523224.1.
- Acetyl-CoA + Glycine <-> L-2-Amino-3-oxobutanoate + CoA in the cytosol. Glycine C-acetyltransferase (EC 2.3.1.37), encoded by WP_091523151.1.
- L-Serine -> Ammonium + Pyruvate in the cytosol. L-serine deaminase (EC 4.3.1.19), encoded by WP_091518834.1 or WP_091532166.1.
- H2O + O2 + Sarcosine -> Formaldehyde + Glycine + Hydrogen peroxide in the cytosol. Sarcosine oxidase (EC 1.5.3.1), encoded by WP_091521023.1.
- NAD+ + L-Threonine -> L-2-Amino-3-oxobutanoate + H+ + NADH in the cytosol. L-threonine dehydrogenase (EC 1.1.1.103), encoded by WP_091523154.1 or WP_091523613.1.

Subsystem: Glycine and Serine Metabolism